Organism: Allium sativum
Source: MapMan bin assignment (PLAZA 5.0)

Genes assigned to this bin (15):
Asa2G02387, Asa2G02388, Asa2G02390, Asa2G05635, Asa4G01085, Asa5G05860, Asa6G02257, Asa6G05606, Asa6G05608, Asa6G05622, Asa6G05625, Asa6G05626, Asa6G06106, Asa7G00121, Asa7G07209

MapMan bin: Cell wall organisation > pectin > modification and degradation > pectin acetylesterase
Identifier: 21.3.5.4
Parent bin: Cell wall organisation > pectin > modification and degradation
